CTP biosynthesis via de novo pathway in Pedobacter ginsengisoli

Class: Pyrimidine metabolism. Proteins placed by automatic annotation (unreviewed entries).

Sub-pathway: UDP from UMP (UMPK route)
Step 1 of 1: UMP kinase (EC 2.7.4.22). Genes: pyrH (CPT03_19335, A0A2D1UA78)
  UMP + ATP = UDP + ADP [RHEA:24400]

Sub-pathway: CTP from UDP
Step 2 of 2: CTP synthase (glutamine hydrolyzing) (EC 6.3.4.2). Genes: pyrG (CPT03_04935, A0A2D1U2P1)
  UTP + L-glutamine + ATP + H2O = CTP + L-glutamate + ADP + phosphate + 2 H(+) [RHEA:26426]
  UTP + NH4(+) + ATP = CTP + ADP + phosphate + 2 H(+) [RHEA:16597]
  L-glutamine + H2O = L-glutamate + NH4(+) [RHEA:15889]
